L-phenylalanine degradation in Anopheles merus

Class: Amino-acid degradation. Proteins placed by automatic annotation (unreviewed entries).

Sub-pathway: acetoacetate and fumarate from L-phenylalanine
Step 1 of 6: phenylalanine 4-monooxygenase (EC 1.14.16.1). Genes: AMEM017514 (A0A182VMJ7)
  (6R)-L-erythro-5,6,7,8-tetrahydrobiopterin + L-phenylalanine + O2 = (4aS,6R)-4a-hydroxy-L-erythro-5,6,7,8-tetrahydrobiopterin + L-tyrosine [RHEA:20273]
Step 2 of 6: tyrosine transaminase (EC 2.6.1.5); aromatic-amino-acid transaminase (EC 2.6.1.57). Genes: AMEM010226 (A0A182V7K6)
  L-tyrosine + 2-oxoglutarate = 3-(4-hydroxyphenyl)pyruvate + L-glutamate [RHEA:15093]
Step 6 of 6: fumarylacetoacetase (EC 3.7.1.2). Genes: AMEM010396 (A0A182V7Y4)
  4-fumarylacetoacetate + H2O = acetoacetate + fumarate + H(+) [RHEA:10244]

Not placed at a step:
Other members. Genes: AMEM004531 (A0A182UVU2)
